# Protein homeostasis > autophagy > phagophore expansion > ATG8-phosphatidylethanolamine conjugation system > ATG8-conjugation E2 protein (ATG3)

Organism: Zea mays
Source: MapMan bin assignment (PLAZA 5.0)

Genes assigned to this bin (5):
Zm00001eb216570 Zm00001eb363440 LOC100240689 Zm00001eb078430 Zm00001eb003720

Identifier: 19.3.3.4.3
Parent bin: Protein homeostasis > autophagy > phagophore expansion > ATG8-phosphatidylethanolamine conjugation system
